Chorismate biosynthesis in Kribbella amoyensis

Class: Metabolic intermediate biosynthesis. Proteins placed by automatic annotation (unreviewed entries).

Sub-pathway: chorismate from D-erythrose 4-phosphate and phosphoenolpyruvate
Step 1 of 7: 3-deoxy-7-phosphoheptulonate synthase (EC 2.5.1.54). Genes: FB561_4340 (A0A561BWR8), FB561_4596 (A0A561BX62)
  D-erythrose 4-phosphate + phosphoenolpyruvate + H2O = 7-phospho-2-dehydro-3-deoxy-D-arabino-heptonate + phosphate [RHEA:14717]
Step 2 of 7: 3-dehydroquinate synthase (EC 4.2.3.4). Genes: aroB (FB561_6036, A0A561C1B0)
  7-phospho-2-dehydro-3-deoxy-D-arabino-heptonate = 3-dehydroquinate + phosphate [RHEA:21968]
Step 3 of 7: 3-dehydroquinate dehydratase (EC 4.2.1.10). Genes: aroQ (FB561_6033, A0A561C1A5)
  3-dehydroquinate = 3-dehydroshikimate + H2O [RHEA:21096]
Step 5 of 7: shikimate kinase (EC 2.7.1.71). Genes: aroK (FB561_6037, A0A561C0Z3)
  shikimate + ATP = 3-phosphoshikimate + ADP + H(+) [RHEA:13121]
Step 6 of 7: 3-phosphoshikimate 1-carboxyvinyltransferase (EC 2.5.1.19). Genes: aroA (FB561_6357, A0A561B8A2)
  3-phosphoshikimate + phosphoenolpyruvate = 5-O-(1-carboxyvinyl)-3-phosphoshikimate + phosphate [RHEA:21256]
Step 7 of 7: chorismate synthase (EC 4.2.3.5). Genes: aroC (FB561_6038, A0A561C1N9)
  5-O-(1-carboxyvinyl)-3-phosphoshikimate = chorismate + phosphate [RHEA:21020]
